Methane metabolism - Celerinatantimonas diazotrophica
KEGG pathway cdiz00680
Organism: Celerinatantimonas diazotrophica (Prokaryotes > Bacteria > other Gammaproteobacteria > Celerinatantimonas)
Genes are placed on KEGG's reference pathway by orthology. The organism may not use every step.
Class: Metabolism > Energy metabolism

[Serine biosynthesis, glycerate-3P => serine (module M00020, complete in this genome)]
1) 3-Phospho-D-glycerate => 3-Phosphonooxypyruvate. 3-Phospho-D-glycerate + NAD+ <=> 3-Phosphonooxypyruvate + NADH + H+ (R01513, EC 1.1.1.95). Catalysed by D-3-phosphoglycerate dehydrogenase / 2-oxoglutarate reductase: CEDIAZO_00466, serA (CEDIAZO_00893), yoaD (CEDIAZO_01000), CEDIAZO_02220.
2) 3-Phosphonooxypyruvate => O-Phospho-L-serine. O-Phospho-L-serine + 2-Oxoglutarate <=> 3-Phosphonooxypyruvate + L-Glutamate (R04173, EC 2.6.1.52). Catalysed by phosphoserine aminotransferase: serC (CEDIAZO_01299).
3) O-Phospho-L-serine => L-Serine. O-Phospho-L-serine + H2O <=> L-Serine + Orthophosphate (R00582, EC 3.1.3.3). Catalysed by phosphoserine phosphatase: CEDIAZO_01037.

[Formaldehyde assimilation, serine pathway (module M00346, partly present)]
1) Glycine => L-Serine. 5,10-Methylenetetrahydrofolate + Glycine + H2O <=> Tetrahydrofolate + L-Serine (R00945, EC 2.1.2.1). Catalysed by glycine hydroxymethyltransferase: glyA (CEDIAZO_02504).
2) L-Serine => Hydroxypyruvate. Reaction R00588. No gene is listed for this step.
3) Hydroxypyruvate => D-Glycerate. D-Glycerate + NAD+ <=> Hydroxypyruvate + NADH + H+ (R01388, EC 1.1.1.29). Catalysed by glycerate dehydrogenase: hprA (CEDIAZO_00753).
4) D-Glycerate => 2-Phospho-D-glycerate. Reaction R08572. No gene is listed for this step.
5) 2-Phospho-D-glycerate <=> Phosphoenolpyruvate. 2-Phospho-D-glycerate <=> Phosphoenolpyruvate + H2O (R00658, EC 4.2.1.11). Catalysed by enolase 1/2/3: eno_1 (CEDIAZO_01108), eno_2 (CEDIAZO_02975).
6) Phosphoenolpyruvate => Oxaloacetate. Orthophosphate + Oxaloacetate <=> H2O + Phosphoenolpyruvate + CO2 (R00345, EC 4.1.1.31). Catalysed by phosphoenolpyruvate carboxylase: ppc (CEDIAZO_03502).
7) Oxaloacetate => (S)-Malate. (S)-Malate + NAD+ <=> Oxaloacetate + NADH + H+ (R00342, EC 1.1.1.37). Catalysed by malate dehydrogenase: mdh (CEDIAZO_03131).
8) (S)-Malate => L-Malyl-CoA. Reaction R01256. No gene is listed for this step.
9) L-Malyl-CoA => Glyoxylate. Reaction R00473. No gene is listed for this step.
10) Glyoxylate => Glycine. Reaction R00588. No gene is listed for this step.

[Formaldehyde assimilation, xylulose monophosphate pathway (module M00344, partly present)]
1) Formaldehyde => Glycerone. Reaction R01440. No gene is listed for this step.
2) Glycerone => Glycerone phosphate. Reaction R01011. No gene is listed for this step.
3) Glycerone phosphate <=> D-Fructose 1,6-bisphosphate. D-Fructose 1,6-bisphosphate <=> Glycerone phosphate + D-Glyceraldehyde 3-phosphate (R01068, EC 4.1.2.13). Catalysed by fructose-bisphosphate aldolase, class I: fda (CEDIAZO_02207); fructose-bisphosphate aldolase, class II: fbaA_1 (CEDIAZO_00891), gatY (CEDIAZO_02125), fbaA_2 (CEDIAZO_02393).
4) D-Fructose 1,6-bisphosphate => D-Fructose 6-phosphate. D-Fructose 1,6-bisphosphate + H2O <=> D-Fructose 6-phosphate + Orthophosphate (R00762, EC 3.1.3.11). Catalysed by fructose-1,6-bisphosphatase II: glpX (CEDIAZO_00626); fructose-1,6-bisphosphatase I: fbp (CEDIAZO_01833).

[Further reactions]
* Acetate <=> Acetyl phosphate. ATP + Acetate <=> ADP + Acetyl phosphate (R00315, EC 2.7.2.1). Catalysed by acetate kinase: ackA (CEDIAZO_01550).
* Acetyl phosphate <=> Acetyl-CoA. Acetyl-CoA + Orthophosphate <=> CoA + Acetyl phosphate (R00230, EC 2.3.1.8). Catalysed by phosphate acetyltransferase: pta (CEDIAZO_01549).
* Acetate <=> Acetyl-CoA. ATP + Acetate + CoA <=> AMP + Diphosphate + Acetyl-CoA (R00235, EC 6.2.1.1). Catalysed by acetyl-CoA synthetase: acsA (CEDIAZO_01106).
* (2R)-3-Sulfolactate => 3-Sulfopyruvate. (2R)-3-Sulfolactate + NAD+ <=> 3-Sulfopyruvate + NADH + H+ (R07136, EC 1.1.1.37). Catalysed by malate dehydrogenase: mdh.
* D-Fructose 6-phosphate => D-Fructose 1,6-bisphosphate. ATP + D-Fructose 6-phosphate <=> ADP + D-Fructose 1,6-bisphosphate (R00756, EC 2.7.1.11). Catalysed by 6-phosphofructokinase 1: pfkA_1 (CEDIAZO_02149), pfkA_2 (CEDIAZO_02396).
* L-Serine => 5,10-Methylenetetrahydromethanopterin. L-Serine + 5,6,7,8-Tetrahydromethanopterin <=> 5,10-Methylenetetrahydromethanopterin + Glycine + H2O (R09099, EC 2.1.2.1). Catalysed by glycine hydroxymethyltransferase: glyA.
* 2-Phospho-D-glycerate <=> 3-Phospho-D-glycerate (R01518, EC 5.4.2.11, 5.4.2.12). Catalysed by 2,3-bisphosphoglycerate-dependent phosphoglycerate mutase: gpmA (CEDIAZO_00857); 2,3-bisphosphoglycerate-independent phosphoglycerate mutase: gpmI (CEDIAZO_00629).
* CO2 => Formate. CO2 + Hydrogen <=> Formate (R12754, EC 1.17.98.5). Catalysed by formate dehydrogenase (hydrogenase) / hydrogen-dependent carbon dioxide reductase: fdhF (CEDIAZO_00282).
* S-(Hydroxymethyl)glutathione => S-Formylglutathione. S-(Hydroxymethyl)glutathione + NAD+ <=> S-Formylglutathione + NADH + H+ (R06983, EC 1.1.1.284). Catalysed by S-(hydroxymethyl)glutathione dehydrogenase / alcohol dehydrogenase: frmA (CEDIAZO_00739).
* S-Formylglutathione => Formate. S-Formylglutathione + H2O <=> Formate + Glutathione (R00527, EC 3.1.2.12). Catalysed by S-formylglutathione hydrolase: yeiG (CEDIAZO_00738).

[Modules complete in this genome]
* Serine biosynthesis, glycerate-3P => serine (M00020)
